# Protein homeostasis > autophagy > phagophore expansion > ATG12-ATG5-ATG16 conjugation system > ubiquitin-fold protein (ATG12)

Organism: Beta vulgaris subsp. vulgaris
Source: MapMan bin assignment (MapMan store resource 534)

Genes assigned to this bin (1):
- bv7_170070_kgft

Identifier: 19.3.3.3.1
Parent bin: Protein homeostasis > autophagy > phagophore expansion > ATG12-ATG5-ATG16 conjugation system
